# Biosynthesis of unsaturated fatty acids - Pantoea rwandensis
KEGG pathway kln01040
Organism: Pantoea rwandensis (Prokaryotes > Bacteria > Enterobacteria > Pantoea)
Genes are placed on KEGG's reference pathway by orthology. The organism may not use every step.
Class: Metabolism > Lipid metabolism

## Reactions
- Palmitoyl-CoA => Hexadecanoic acid. Palmitoyl-CoA + H2O <=> CoA + Hexadecanoic acid (R01274, EC 3.1.2.2, 3.1.2.20, 3.1.2.-). Catalysed by acyl-CoA thioesterase I: LH22_17255; acyl-CoA thioesterase II: LH22_17475; acyl-CoA thioesterase: LH22_11790.
